Organism: Pseudomonas moraviensis. Proteins placed by automatic annotation (unreviewed entries).

Member: UDP-N-acetylglucosamine diphosphorylase (EC 2.7.7.23); glucosamine-1-phosphate N-acetyltransferase (EC 2.3.1.157). Genes: glmU (CKQ80_13850, A0A2A2PLJ8)
  N-acetyl-alpha-D-glucosamine 1-phosphate + UTP + H(+) = UDP-N-acetyl-alpha-D-glucosamine + diphosphate [RHEA:13509]
  alpha-D-glucosamine 1-phosphate + acetyl-CoA = N-acetyl-alpha-D-glucosamine 1-phosphate + CoA + H(+) [RHEA:13725]
Member: UDP-3-O-(3-hydroxymyristoyl)glucosamine N-acyltransferase (EC 2.3.1.191). Genes: lpxD (CKQ80_07905, A0A2A2PI27)
  a UDP-3-O-[(3R)-3-hydroxyacyl]-alpha-D-glucosamine + a (3R)-hydroxyacyl-[ACP] = a UDP-2-N,3-O-bis[(3R)-3-hydroxyacyl]-alpha-D-glucosamine + holo-[ACP] + H(+) [RHEA:53836]
Member: lipid-A-disaccharide synthase (EC 2.4.1.182). Genes: lpxB (CKQ80_07890, A0A2A2PJ09)
  a lipid X + a UDP-2-N,3-O-bis[(3R)-3-hydroxyacyl]-alpha-D-glucosamine = a lipid A disaccharide + UDP + H(+) [RHEA:67828]

Pathway: LPS lipid A biosynthesis (bacterial outer membrane biogenesis) in Pseudomonas moraviensis.
